S-adenosyl-L-methionine biosynthesis in Klenkia brasiliensis

Class: Amino-acid biosynthesis. Proteins placed by automatic annotation (unreviewed entries).

Sub-pathway: S-adenosyl-L-methionine from L-methionine
Step 1 of 1: methionine adenosyltransferase (EC 2.5.1.6). Genes: metK (SAMN05660324_3129, A0A1G7VMG9)
  L-methionine + ATP + H2O = S-adenosyl-L-methionine + phosphate + diphosphate [RHEA:21080]
